Organism: Homo sapiens

Components:
- VWC2L (von Willebrand factor C domain-containing protein 2-like, UniProt B2RUY7)
- CDC34 (Ubiquitin-conjugating enzyme E2 R1, UniProt P49427)
- CTC1 (CST complex subunit CTC1, UniProt Q2NKJ3)
- UBE2R2 (Ubiquitin-conjugating enzyme E2 R2, UniProt Q712K3)
- TEN1 (CST complex subunit TEN1, UniProt Q86WV5)
- STN1 (CST complex subunit STN1, UniProt Q9H668)

hu.MAP: huMAP3_14608.1
Evidence: machine learning method evidence used in automatic assertion (ECO:0008004)

Complex: Predicted complex CDC34-CTC1-STN1-TEN1 and others
Complex Portal accession: CPX-16517